2817476.3 (emmamglass/ProbioticsAndWomensHealth): Sphingolipid metabolism
Organism: Bacillus sanguinis
4 reactions and 4 genes.
The model file names no subsystems; reactions are grouped by the subsystem or pathway that their identifiers have in BiGG, VMH, KEGG or MetaCyc, so a group may be only a fragment of its pathway.
The model names genes by KEGG entries, such as vir:X953_15095. These are probably homologs, not this organism's own genes.

- Sulfatide + H2O ⇌ Cerebroside + Sulfate + H+ in the cytosol. Sulfatide sulfohydrolase (EC 3.1.6.1, 3.1.6.8), encoded by vir:X953_15095.
- Sphinganine 1-phosphate + H2O → Sphinganine + Phosphate in the cytosol. Sphingoid Base-Phosphate Phosphatase (Sphinganine 1-Phosphatase), Endoplasmic Reticulum (EC 3.1.3.-, 3.1.3.4), encoded by bcr:BCAH187_A2364.
- Sphingomyelin + H2O ⇌ Ceramide + Phosphocholine + H+ in the cytosol. Sphingomyelin cholinephosphohydrolase (EC 3.1.4.12), encoded by bwd:CT694_03805.
- H2O + Ceramide ⇌ Sphingoid + Fatty acid in the cytosol. N-Acylsphingosine amidohydrolase (EC 3.5.1.23), encoded by aswu:HUW51_15690.

Genes: vir:X953_15095, bcr:BCAH187_A2364, bwd:CT694_03805, aswu:HUW51_15690